Organism: Teredinibacter turnerae T7901. Proteins placed by automatic annotation (unreviewed entries).

Sub-pathway: 2-oxobutanoate from L-threonine
Step 1 of 1: threonine ammonia-lyase (EC 4.3.1.19). Genes: ilvA (TERTU_0391, C5BMC7)
  L-threonine = 2-oxobutanoate + NH4(+) [RHEA:22108]

Sub-pathway: L-isoleucine from 2-oxobutanoate
Step 1 of 4: acetolactate synthase (EC 2.2.1.6). Genes: ilvB (TERTU_1060, C5BQZ1), ilvN (TERTU_1061, C5BQZ2)
  2 pyruvate + H(+) = (2S)-2-acetolactate + CO2 [RHEA:25249]
Step 4 of 4: branched-chain-amino-acid transaminase (EC 2.6.1.42). Genes: ilvE (TERTU_3962, C5BTP0)
  L-isoleucine + 2-oxoglutarate = (S)-3-methyl-2-oxopentanoate + L-glutamate [RHEA:24801]
  L-valine + 2-oxoglutarate = 3-methyl-2-oxobutanoate + L-glutamate [RHEA:24813]
  L-leucine + 2-oxoglutarate = 4-methyl-2-oxopentanoate + L-glutamate [RHEA:18321]

Pathway: L-isoleucine biosynthesis (amino-acid biosynthesis) in Teredinibacter turnerae T7901.
